Folate transport and metabolism - Roseomonas gilardii
KEGG pathway rgi04981
Organism: Roseomonas gilardii (Prokaryotes > Bacteria > Alphaproteobacteria > Roseomonas)
Projected from a reference pathway through KEGG orthologs, so not all of it need apply to this organism.
Class: Organismal Systems > Digestive system

## Genes
RGI145_10800: 5-formyltetrahydrofolate cyclo-ligase [K01934; EC 6.3.3.2]
glyA (RGI145_08805): serine hydroxymethyltransferase [K00600; EC 2.1.2.1]
RGI145_23900: hypothetical protein [K00560; EC 2.1.1.45]
RGI145_04250: methionine synthase [K00548; EC 2.1.1.13]
